Fatty acid biosynthesis in Streptomyces taklimakanensis

Class: Lipid metabolism. Proteins placed by automatic annotation (unreviewed entries).

Member: beta-ketoacyl-[acyl-carrier-protein] synthase III (EC 2.3.1.180). Genes: fabH (F0L17_07115, A0A6G2B9V0), fabH (F0L17_07130, A0A6G2BA09)
  malonyl-[ACP] + acetyl-CoA + H(+) = 3-oxobutanoyl-[ACP] + CO2 + CoA [RHEA:12080]
Member: 3-oxoacyl-[acyl-carrier-protein] reductase (EC 1.1.1.100). Genes: fabG (F0L17_04705, A0A6G2B856), fabG (F0L17_26445, A0A6G2BKZ3)
  a (3R)-hydroxyacyl-[ACP] + NADP(+) = a 3-oxoacyl-[ACP] + NADPH + H(+) [RHEA:17397]
Member: beta-ketoacyl-[acyl-carrier-protein] synthase I (EC 2.3.1.41); beta-ketoacyl-[acyl-carrier-protein] synthase II (EC 2.3.1.179). Genes: fabF (F0L17_07125, A0A6G2B9H6)
  a fatty acyl-[ACP] + malonyl-[ACP] + H(+) = a 3-oxoacyl-[ACP] + holo-[ACP] + CO2 [RHEA:22836]
  (9Z)-hexadecenoyl-[ACP] + malonyl-[ACP] + H(+) = 3-oxo-(11Z)-octadecenoyl-[ACP] + holo-[ACP] + CO2 [RHEA:55040]
Other members. Genes: acpP (F0L17_07120, A0A6G2B9H3)
